MapMan bin: RNA biosynthesis > DNA-dependent RNA polymerase complexes > RNA polymerase II complex > subunit NRPB7
Species: Solanum lycopersicum
Database: MapMan bin assignment (MapMan store resource 539)
Identifier: 15.1.2.6
Parent bin: RNA biosynthesis > DNA-dependent RNA polymerase complexes > RNA polymerase II complex

Genes assigned to this bin (1):
- LOC101259753 (DNA-directed RNA polymerase II subunit RPB7)
